# Biosynthesis of unsaturated fatty acids - Pseudalgibacter alginicilyticus
KEGG pathway ahz01040
Organism: Pseudalgibacter alginicilyticus (Prokaryotes > Bacteria > Bacteroidota > Pseudalgibacter)
The steps and any description are KEGG's general ones. This genome's genes are matched to them by orthology.
Class: Metabolism > Lipid metabolism

Reactions:
- Palmitoyl-CoA => Hexadecanoic acid. Palmitoyl-CoA + H2O <=> CoA + Hexadecanoic acid (R01274, EC 3.1.2.2, 3.1.2.20, 3.1.2.-). Catalysed by acyl-CoA thioesterase I: APS56_06435; acyl-CoA thioesterase II: APS56_09045.
- Octadecanoyl-[acyl-carrier protein] => Oleoyl-[acyl-carrier protein]. Octadecanoyl-[acyl-carrier protein] + 2 Reduced ferredoxin + Oxygen + 2 H+ <=> Oleoyl-[acyl-carrier protein] + 2 Oxidized ferredoxin + 2 H2O (R03370, EC 1.14.19.2). Catalysed by acyl-[acyl-carrier protein] desaturase: APS56_10350.
- Stearoyl-CoA => Oleoyl-CoA. Stearoyl-CoA + 2 Ferrocytochrome b5 + Oxygen + 2 H+ <=> Oleoyl-CoA + 2 Ferricytochrome b5 + 2 H2O (R02222, EC 1.14.19.1). Catalysed by stearoyl-CoA desaturase (Delta-9 desaturase): APS56_07585.
- Palmitoyl-CoA => Palmitoleoyl-CoA. Palmitoyl-CoA + 2 Ferrocytochrome b5 + Oxygen + 2 H+ <=> Palmitoleoyl-CoA + 2 Ferricytochrome b5 + 2 H2O (R12173, EC 1.14.19.1). Catalysed by stearoyl-CoA desaturase (Delta-9 desaturase): APS56_07585.
